CTP biosynthesis via salvage pathway in Lentilactobacillus kosonis

Class: Pyrimidine metabolism. Proteins placed by automatic annotation (unreviewed entries).

Sub-pathway: CTP from cytidine
Step 1 of 3: uridine/cytidine kinase (EC 2.7.1.48). Genes: udk (NBRC111893_1015, A0A401FKF2)
  uridine + ATP = UMP + ADP + H(+) [RHEA:16825]
  cytidine + ATP = CMP + ADP + H(+) [RHEA:24674]
